Pentose phosphate pathway in Legionella maceachernii

Class: Carbohydrate degradation. Proteins placed by automatic annotation (unreviewed entries).

Sub-pathway: D-ribose 5-phosphate from D-ribulose 5-phosphate (non-oxidative stage)
Step 1 of 1: ribose-5-phosphate isomerase (EC 5.3.1.6). Genes: rpiA (Lmac_3095, A0A0W0VW65)
  aldehydo-D-ribose 5-phosphate = D-ribulose 5-phosphate [RHEA:14657]

Sub-pathway: D-glyceraldehyde 3-phosphate and beta-D-fructose 6-phosphate from D-ribose 5-phosphate and D-xylulose 5-phosphate (non-oxidative stage)
Step 2 of 3: transaldolase (EC 2.2.1.2). Genes: talB (Lmac_3110, A0A0W0VWE3)
  D-sedoheptulose 7-phosphate + D-glyceraldehyde 3-phosphate = D-erythrose 4-phosphate + beta-D-fructose 6-phosphate [RHEA:17053]
